Ribosome 30S subunit in Peribacillus butanolivorans PHB-7a

Genome GCF_003410415.1 (Bacilli); 21 of 21 orthologous groups present.

- RpsA, Ribosomal protein S1 (COG0539): DTO10_RS02395 (WP_116820673.1, 378 aa)
- RpsB, Ribosomal protein S2 (COG0052): DTO10_RS20740 (WP_056526825.1, 237 aa)
- RpsC, Ribosomal protein S3 (COG0092): DTO10_RS12390 (WP_053349062.1, 218 aa)
- RpsD, Ribosomal protein S4 or related protein (COG0522): DTO10_RS05300 (WP_053347316.1, 200 aa)
- RpsE, Ribosomal protein S5 (COG0098): DTO10_RS12445 (WP_034304987.1, 166 aa)
- RpsF, Ribosomal protein S6 (COG0360): DTO10_RS11640 (WP_034316153.1, 94 aa)
- RpsG, Ribosomal protein S7 (COG0049): DTO10_RS12340 (WP_048677878.1, 156 aa)
- RpsH, Ribosomal protein S8 (COG0096): DTO10_RS12430 (WP_053349057.1, 132 aa)
- RpsI, Ribosomal protein S9 (COG0103): DTO10_RS12525 (WP_053349043.1, 130 aa)
- RpsJ, Ribosomal protein S10 (COG0051): DTO10_RS12355 (WP_019244375.1, 102 aa)
- RpsK, Ribosomal protein S11 (COG0100): DTO10_RS12485 (WP_028390438.1, 129 aa)
- RpsL, Ribosomal protein S12 (COG0048): DTO10_RS12335 (WP_053349068.1, 140 aa)
- RpsM, Ribosomal protein S13 (COG0099): DTO10_RS12480 (WP_053349050.1, 121 aa)
- RpsN, Ribosomal protein S14 (COG0199): DTO10_RS08985 (WP_098178117.1, 89 aa), DTO10_RS12425 (WP_034304998.1, 61 aa)
- RpsO, Ribosomal protein S15P/S13E (COG0184): DTO10_RS20835 (WP_053345367.1, 89 aa)
- RpsP, Ribosomal protein S16 (COG0228): DTO10_RS20450 (WP_053345299.1, 90 aa)
- RpsQ, Ribosomal protein S17 (COG0186): DTO10_RS12405 (WP_034305007.1, 87 aa)
- RpsR, Ribosomal protein S18 (COG0238): DTO10_RS11630 (WP_053348323.1, 79 aa)
- RpsS, Ribosomal protein S19 (COG0185): DTO10_RS12380 (WP_034305018.1, 92 aa)
- RpsT, Ribosomal protein S20 (COG0268): DTO10_RS03610 (WP_034308554.1, 88 aa)
- RpsU, Ribosomal protein S21 (COG0828): DTO10_RS03535 (WP_028391853.1, 57 aa)
